Organism: Octadecabacter antarcticus 307. Proteins placed by automatic annotation (unreviewed entries).

Member: glucose-1-phosphate adenylyltransferase (EC 2.7.7.27). Genes: glgC (OAN307_c09590, M9R4H1)
  alpha-D-glucose 1-phosphate + ATP + H(+) = ADP-alpha-D-glucose + diphosphate [RHEA:12120]
Member: starch synthase (EC 2.4.1.21). Genes: glgA (OAN307_c09580, M9R367)
  [(1->4)-alpha-D-glucosyl](n) + ADP-alpha-D-glucose = [(1->4)-alpha-D-glucosyl](n+1) + ADP + H(+) [RHEA:18189]
Other members. Genes: glgB (OAN307_c09600, M9R212)

Pathway: glycogen biosynthesis (glycan biosynthesis) in Octadecabacter antarcticus 307.
